A KEGG organism pathway
Organism: Osmerus eperlanus (European smelt) (Eukaryotes > Animals > Fishes > other Teleostei) (part 1 of 2)
The steps and any description are KEGG's general ones. This genome's genes are matched to them by orthology.

Genes:
  pop1 (134023225): ribonuclease P/MRP protein subunit POP1 [K01164; EC 3.1.26.5]
  134015465: small subunit 18S ribosomal RNA [K01979]
  134015472: small subunit 18S ribosomal RNA [K01979]
  134015473: small subunit 18S ribosomal RNA [K01979]
  134015477: small subunit 18S ribosomal RNA [K01979]
  134015533: small subunit 18S ribosomal RNA [K01979]
  134015540: small subunit 18S ribosomal RNA [K01979]
  134015541: small subunit 18S ribosomal RNA [K01979]
  134015545: small subunit 18S ribosomal RNA [K01979]
  134015553: small subunit 18S ribosomal RNA [K01979]
  134015554: small subunit 18S ribosomal RNA [K01979]
  134015588: small subunit 18S ribosomal RNA [K01979]
  134015589: small subunit 18S ribosomal RNA [K01979]
  134015619: small subunit 18S ribosomal RNA [K01979]
  134015620: small subunit 18S ribosomal RNA [K01979]
  134015629: small subunit 18S ribosomal RNA [K01979]
  134015646: small subunit 18S ribosomal RNA [K01979]
  134015651: small subunit 18S ribosomal RNA [K01979]
  134015652: small subunit 18S ribosomal RNA [K01979]
  134015662: small subunit 18S ribosomal RNA [K01979]
  134015663: small subunit 18S ribosomal RNA [K01979]
  134015664: small subunit 18S ribosomal RNA [K01979]
  134015672: small subunit 18S ribosomal RNA [K01979]
  134015716: small subunit 18S ribosomal RNA [K01979]
  134015717: small subunit 18S ribosomal RNA [K01979]
  134015725: small subunit 18S ribosomal RNA [K01979]
  134015769: small subunit 18S ribosomal RNA [K01979]
  134015770: small subunit 18S ribosomal RNA [K01979]
  134015772: small subunit 18S ribosomal RNA [K01979]
  134015779: small subunit 18S ribosomal RNA [K01979]
  134015792: small subunit 18S ribosomal RNA [K01979]
  134015793: small subunit 18S ribosomal RNA [K01979]
  134015831: small subunit 18S ribosomal RNA [K01979]
  134015832: small subunit 18S ribosomal RNA [K01979]
  134015838: small subunit 18S ribosomal RNA [K01979]
  134015844: small subunit 18S ribosomal RNA [K01979]
  134015845: small subunit 18S ribosomal RNA [K01979]
  134015863: small subunit 18S ribosomal RNA [K01979]
  134015876: small subunit 18S ribosomal RNA [K01979]
  134015890: small subunit 18S ribosomal RNA [K01979]
  134015891: small subunit 18S ribosomal RNA [K01979]
  134015893: small subunit 18S ribosomal RNA [K01979]
  134015900: small subunit 18S ribosomal RNA [K01979]
  134015911: small subunit 18S ribosomal RNA [K01979]
  134015917: small subunit 18S ribosomal RNA [K01979]
  134015918: small subunit 18S ribosomal RNA [K01979]
  134015935: small subunit 18S ribosomal RNA [K01979]
  134015942: small subunit 18S ribosomal RNA [K01979]
  134015943: small subunit 18S ribosomal RNA [K01979]
  134015969: small subunit 18S ribosomal RNA [K01979]
  134015970: small subunit 18S ribosomal RNA [K01979]
  134015971: small subunit 18S ribosomal RNA [K01979]
  134015972: small subunit 18S ribosomal RNA [K01979]
  134015983: small subunit 18S ribosomal RNA [K01979]
  134015991: small subunit 18S ribosomal RNA [K01979]
  134015992: small subunit 18S ribosomal RNA [K01979]
  134015996: small subunit 18S ribosomal RNA [K01979]
  134016002: small subunit 18S ribosomal RNA [K01979]
  134016003: small subunit 18S ribosomal RNA [K01979]
  134016031: small subunit 18S ribosomal RNA [K01979]
  134016039: small subunit 18S ribosomal RNA [K01979]
  134016040: small subunit 18S ribosomal RNA [K01979]
  134016093: small subunit 18S ribosomal RNA [K01979]
  134016132: small subunit 18S ribosomal RNA [K01979]
  134016133: small subunit 18S ribosomal RNA [K01979]
  134016137: small subunit 18S ribosomal RNA [K01979]
  134016143: small subunit 18S ribosomal RNA [K01979]
  134016144: small subunit 18S ribosomal RNA [K01979]
  134016163: small subunit 18S ribosomal RNA [K01979]
  134016164: small subunit 18S ribosomal RNA [K01979]
  134016172: small subunit 18S ribosomal RNA [K01979]
  134016176: small subunit 18S ribosomal RNA [K01979]
  134016208: small subunit 18S ribosomal RNA [K01979]
  134016209: small subunit 18S ribosomal RNA [K01979]
  134016247: small subunit 18S ribosomal RNA [K01979]
  134016248: small subunit 18S ribosomal RNA [K01979]
  134016249: small subunit 18S ribosomal RNA [K01979]
  134016257: small subunit 18S ribosomal RNA [K01979]
  134016275: small subunit 18S ribosomal RNA [K01979]
  134016276: small subunit 18S ribosomal RNA [K01979]
  134016308: small subunit 18S ribosomal RNA [K01979]
  134016333: small subunit 18S ribosomal RNA [K01979]
  134016334: small subunit 18S ribosomal RNA [K01979]
  134016374: small subunit 18S ribosomal RNA [K01979]
  134016381: small subunit 18S ribosomal RNA [K01979]
  134016382: small subunit 18S ribosomal RNA [K01979]
  134016387: small subunit 18S ribosomal RNA [K01979]
  134016388: small subunit 18S ribosomal RNA [K01979]
  134016389: small subunit 18S ribosomal RNA [K01979]
  134016390: small subunit 18S ribosomal RNA [K01979]
  134016442: small subunit 18S ribosomal RNA [K01979]
  134016443: small subunit 18S ribosomal RNA [K01979]
  134016480: small subunit 18S ribosomal RNA [K01979]
  134016481: small subunit 18S ribosomal RNA [K01979]
  134016502: small subunit 18S ribosomal RNA [K01979]
  134016503: small subunit 18S ribosomal RNA [K01979]
  134016521: small subunit 18S ribosomal RNA [K01979]
  134016529: small subunit 18S ribosomal RNA [K01979]
  134016530: small subunit 18S ribosomal RNA [K01979]
  134016644: small subunit 18S ribosomal RNA [K01979]
  134016645: small subunit 18S ribosomal RNA [K01979]
  134016653: small subunit 18S ribosomal RNA [K01979]
  134016654: small subunit 18S ribosomal RNA [K01979]
  134016670: small subunit 18S ribosomal RNA [K01979]
  134016672: small subunit 18S ribosomal RNA [K01979]
  134016683: small subunit 18S ribosomal RNA [K01979]
  134016688: small subunit 18S ribosomal RNA [K01979]
  134016689: small subunit 18S ribosomal RNA [K01979]
  134016705: small subunit 18S ribosomal RNA [K01979]
  134016714: small subunit 18S ribosomal RNA [K01979]
  134016716: small subunit 18S ribosomal RNA [K01979]
  134016734: small subunit 18S ribosomal RNA [K01979]
  134016735: small subunit 18S ribosomal RNA [K01979]
  134016759: small subunit 18S ribosomal RNA [K01979]
  134016760: small subunit 18S ribosomal RNA [K01979]
  134016762: small subunit 18S ribosomal RNA [K01979]
  134016769: small subunit 18S ribosomal RNA [K01979]
  134016770: small subunit 18S ribosomal RNA [K01979]
  134016806: small subunit 18S ribosomal RNA [K01979]
  134016812: small subunit 18S ribosomal RNA [K01979]
  134016813: small subunit 18S ribosomal RNA [K01979]
  134016831: small subunit 18S ribosomal RNA [K01979]
  134016832: small subunit 18S ribosomal RNA [K01979]
  134016835: small subunit 18S ribosomal RNA [K01979]
  134016841: small subunit 18S ribosomal RNA [K01979]
  134016842: small subunit 18S ribosomal RNA [K01979]
  134016849: small subunit 18S ribosomal RNA [K01979]
  134016850: small subunit 18S ribosomal RNA [K01979]
  134016859: small subunit 18S ribosomal RNA [K01979]
  134016865: small subunit 18S ribosomal RNA [K01979]
  134016866: small subunit 18S ribosomal RNA [K01979]
  134016880: small subunit 18S ribosomal RNA [K01979]
  134016881: small subunit 18S ribosomal RNA [K01979]
  134019699: small subunit 18S ribosomal RNA [K01979]
  134019700: small subunit 18S ribosomal RNA [K01979]
  134019702: small subunit 18S ribosomal RNA [K01979]
  134019704: small subunit 18S ribosomal RNA [K01979]
  134019705: small subunit 18S ribosomal RNA [K01979]
  134019706: small subunit 18S ribosomal RNA [K01979]
  134019707: small subunit 18S ribosomal RNA [K01979]
  134019708: small subunit 18S ribosomal RNA [K01979]
  134019709: small subunit 18S ribosomal RNA [K01979]
  134019710: small subunit 18S ribosomal RNA [K01979]
  134019711: small subunit 18S ribosomal RNA [K01979]
  134019712: small subunit 18S ribosomal RNA [K01979]
  134019714: small subunit 18S ribosomal RNA [K01979]
  134019715: small subunit 18S ribosomal RNA [K01979]
  134019716: small subunit 18S ribosomal RNA [K01979]
  134019717: small subunit 18S ribosomal RNA [K01979]
  134019718: small subunit 18S ribosomal RNA [K01979]
  134019721: small subunit 18S ribosomal RNA [K01979]
  134019722: small subunit 18S ribosomal RNA [K01979]
  134019723: small subunit 18S ribosomal RNA [K01979]
  134019724: small subunit 18S ribosomal RNA [K01979]
  134019725: small subunit 18S ribosomal RNA [K01979]
  134019727: small subunit 18S ribosomal RNA [K01979]
  134019728: small subunit 18S ribosomal RNA [K01979]
  134019729: small subunit 18S ribosomal RNA [K01979]
  134019730: small subunit 18S ribosomal RNA [K01979]
  134019731: small subunit 18S ribosomal RNA [K01979]
  134019732: small subunit 18S ribosomal RNA [K01979]
  134019733: small subunit 18S ribosomal RNA [K01979]
  134019734: small subunit 18S ribosomal RNA [K01979]
  134019736: small subunit 18S ribosomal RNA [K01979]
  134019737: small subunit 18S ribosomal RNA [K01979]
  134019739: small subunit 18S ribosomal RNA [K01979]
  134019740: small subunit 18S ribosomal RNA [K01979]
  134019741: small subunit 18S ribosomal RNA [K01979]
  134019742: small subunit 18S ribosomal RNA [K01979]
  134019743: small subunit 18S ribosomal RNA [K01979]
  134019744: small subunit 18S ribosomal RNA [K01979]
  134019745: small subunit 18S ribosomal RNA [K01979]
  134019746: small subunit 18S ribosomal RNA [K01979]
  134019747: small subunit 18S ribosomal RNA [K01979]
  134019748: small subunit 18S ribosomal RNA [K01979]
  134019750: small subunit 18S ribosomal RNA [K01979]
  134019751: small subunit 18S ribosomal RNA [K01979]
  134019752: small subunit 18S ribosomal RNA [K01979]
  134019753: small subunit 18S ribosomal RNA [K01979]
  134019754: small subunit 18S ribosomal RNA [K01979]
  134019755: small subunit 18S ribosomal RNA [K01979]
  134019756: small subunit 18S ribosomal RNA [K01979]
  134019757: small subunit 18S ribosomal RNA [K01979]
  134019758: small subunit 18S ribosomal RNA [K01979]
  134019759: small subunit 18S ribosomal RNA [K01979]
  134019762: small subunit 18S ribosomal RNA [K01979]
  134019763: small subunit 18S ribosomal RNA [K01979]
  134019764: small subunit 18S ribosomal RNA [K01979]
  134019765: small subunit 18S ribosomal RNA [K01979]
  134019766: small subunit 18S ribosomal RNA [K01979]
  134019767: small subunit 18S ribosomal RNA [K01979]
  134019768: small subunit 18S ribosomal RNA [K01979]
  134019769: small subunit 18S ribosomal RNA [K01979]
  134019770: small subunit 18S ribosomal RNA [K01979]
  134019771: small subunit 18S ribosomal RNA [K01979]
  134019773: small subunit 18S ribosomal RNA [K01979]
  134019774: small subunit 18S ribosomal RNA [K01979]
  134019775: small subunit 18S ribosomal RNA [K01979]
  134019776: small subunit 18S ribosomal RNA [K01979]
  134019777: small subunit 18S ribosomal RNA [K01979]
  134019778: small subunit 18S ribosomal RNA [K01979]
  134019779: small subunit 18S ribosomal RNA [K01979]
  134019780: small subunit 18S ribosomal RNA [K01979]
  134019781: small subunit 18S ribosomal RNA [K01979]
  134019782: small subunit 18S ribosomal RNA [K01979]
  134019784: small subunit 18S ribosomal RNA [K01979]
  134019785: small subunit 18S ribosomal RNA [K01979]
  134019786: small subunit 18S ribosomal RNA [K01979]
  134019788: small subunit 18S ribosomal RNA [K01979]
  134019789: small subunit 18S ribosomal RNA [K01979]
  134019790: small subunit 18S ribosomal RNA [K01979]
  134019791: small subunit 18S ribosomal RNA [K01979]
  134019792: small subunit 18S ribosomal RNA [K01979]
  134019793: small subunit 18S ribosomal RNA [K01979]
  134019794: small subunit 18S ribosomal RNA [K01979]
  134019796: small subunit 18S ribosomal RNA [K01979]
  134019797: small subunit 18S ribosomal RNA [K01979]
  134019798: small subunit 18S ribosomal RNA [K01979]
  134019799: small subunit 18S ribosomal RNA [K01979]
  134019800: small subunit 18S ribosomal RNA [K01979]
  134019801: small subunit 18S ribosomal RNA [K01979]
  134019802: small subunit 18S ribosomal RNA [K01979]
  134019804: small subunit 18S ribosomal RNA [K01979]
  134019805: small subunit 18S ribosomal RNA [K01979]
  134019806: small subunit 18S ribosomal RNA [K01979]
  134019808: small subunit 18S ribosomal RNA [K01979]
  134019810: small subunit 18S ribosomal RNA [K01979]
  134019811: small subunit 18S ribosomal RNA [K01979]
  134019812: small subunit 18S ribosomal RNA [K01979]
  134019813: small subunit 18S ribosomal RNA [K01979]
  134019814: small subunit 18S ribosomal RNA [K01979]
  134019815: small subunit 18S ribosomal RNA [K01979]
  134019816: small subunit 18S ribosomal RNA [K01979]
  134019817: small subunit 18S ribosomal RNA [K01979]
  134019818: small subunit 18S ribosomal RNA [K01979]
  134019821: small subunit 18S ribosomal RNA [K01979]
  134019822: small subunit 18S ribosomal RNA [K01979]
  134019823: small subunit 18S ribosomal RNA [K01979]
  134019824: small subunit 18S ribosomal RNA [K01979]
  134019825: small subunit 18S ribosomal RNA [K01979]
  134019826: small subunit 18S ribosomal RNA [K01979]
  134019827: small subunit 18S ribosomal RNA [K01979]
  134019828: small subunit 18S ribosomal RNA [K01979]
  134019829: small subunit 18S ribosomal RNA [K01979]
  134019830: small subunit 18S ribosomal RNA [K01979]
  134019832: small subunit 18S ribosomal RNA [K01979]
  134019833: small subunit 18S ribosomal RNA [K01979]
  134019834: small subunit 18S ribosomal RNA [K01979]
  134019835: small subunit 18S ribosomal RNA [K01979]
  134019837: small subunit 18S ribosomal RNA [K01979]
  134019839: small subunit 18S ribosomal RNA [K01979]
  134019840: small subunit 18S ribosomal RNA [K01979]
  134015466: large subunit 28S/25S ribosomal RNA [K01982]
  134015467: large subunit 28S/25S ribosomal RNA [K01982]
  134015468: large subunit 28S/25S ribosomal RNA [K01982]
  134015478: large subunit 28S/25S ribosomal RNA [K01982]
  134015479: large subunit 28S/25S ribosomal RNA [K01982]
  134015534: large subunit 28S/25S ribosomal RNA [K01982]
  134015535: large subunit 28S/25S ribosomal RNA [K01982]
  134015536: large subunit 28S/25S ribosomal RNA [K01982]
  134015546: large subunit 28S/25S ribosomal RNA [K01982]
  134015547: large subunit 28S/25S ribosomal RNA [K01982]
  134015549: large subunit 28S/25S ribosomal RNA [K01982]
  134015590: large subunit 28S/25S ribosomal RNA [K01982]
  134015621: large subunit 28S/25S ribosomal RNA [K01982]
  134015622: large subunit 28S/25S ribosomal RNA [K01982]
  134015623: large subunit 28S/25S ribosomal RNA [K01982]
  134015624: large subunit 28S/25S ribosomal RNA [K01982]
  134015647: large subunit 28S/25S ribosomal RNA [K01982]
  134015648: large subunit 28S/25S ribosomal RNA [K01982]
  134015665: large subunit 28S/25S ribosomal RNA [K01982]
  134015666: large subunit 28S/25S ribosomal RNA [K01982]
  134015667: large subunit 28S/25S ribosomal RNA [K01982]
  134015718: large subunit 28S/25S ribosomal RNA [K01982]
  134015719: large subunit 28S/25S ribosomal RNA [K01982]
  134015720: large subunit 28S/25S ribosomal RNA [K01982]
  134015721: large subunit 28S/25S ribosomal RNA [K01982]
  134015773: large subunit 28S/25S ribosomal RNA [K01982]
  134015774: large subunit 28S/25S ribosomal RNA [K01982]
  134015775: large subunit 28S/25S ribosomal RNA [K01982]
  134015790: large subunit 28S/25S ribosomal RNA [K01982]
  134015794: large subunit 28S/25S ribosomal RNA [K01982]
  134015834: large subunit 28S/25S ribosomal RNA [K01982]
  134015839: large subunit 28S/25S ribosomal RNA [K01982]
  134015840: large subunit 28S/25S ribosomal RNA [K01982]
  134015864: large subunit 28S/25S ribosomal RNA [K01982]
  134015873: large subunit 28S/25S ribosomal RNA [K01982]
  134015874: large subunit 28S/25S ribosomal RNA [K01982]
  134015894: large subunit 28S/25S ribosomal RNA [K01982]
  134015895: large subunit 28S/25S ribosomal RNA [K01982]
  134015896: large subunit 28S/25S ribosomal RNA [K01982]
  134015912: large subunit 28S/25S ribosomal RNA [K01982]
  134015913: large subunit 28S/25S ribosomal RNA [K01982]
  134015937: large subunit 28S/25S ribosomal RNA [K01982]
  134015938: large subunit 28S/25S ribosomal RNA [K01982]
  134015939: large subunit 28S/25S ribosomal RNA [K01982]
  134015973: large subunit 28S/25S ribosomal RNA [K01982]
  134015974: large subunit 28S/25S ribosomal RNA [K01982]
  134015975: large subunit 28S/25S ribosomal RNA [K01982]
  134015976: large subunit 28S/25S ribosomal RNA [K01982]
  134015984: large subunit 28S/25S ribosomal RNA [K01982]
  134015985: large subunit 28S/25S ribosomal RNA [K01982]
  134015986: large subunit 28S/25S ribosomal RNA [K01982]
  134015994: large subunit 28S/25S ribosomal RNA [K01982]
  134015997: large subunit 28S/25S ribosomal RNA [K01982]
  134015999: large subunit 28S/25S ribosomal RNA [K01982]
  134016004: large subunit 28S/25S ribosomal RNA [K01982]
  134016033: large subunit 28S/25S ribosomal RNA [K01982]
  134016034: large subunit 28S/25S ribosomal RNA [K01982]
  134016035: large subunit 28S/25S ribosomal RNA [K01982]
  134016094: large subunit 28S/25S ribosomal RNA [K01982]
  134016130: large subunit 28S/25S ribosomal RNA [K01982]
  134016135: large subunit 28S/25S ribosomal RNA [K01982]
  134016138: large subunit 28S/25S ribosomal RNA [K01982]
  134016139: large subunit 28S/25S ribosomal RNA [K01982]
  134016140: large subunit 28S/25S ribosomal RNA [K01982]
  134016165: large subunit 28S/25S ribosomal RNA [K01982]
  134016166: large subunit 28S/25S ribosomal RNA [K01982]
  134016167: large subunit 28S/25S ribosomal RNA [K01982]
  134016168: large subunit 28S/25S ribosomal RNA [K01982]
  134016177: large subunit 28S/25S ribosomal RNA [K01982]
  134016203: large subunit 28S/25S ribosomal RNA [K01982]
  134016204: large subunit 28S/25S ribosomal RNA [K01982]
  134016205: large subunit 28S/25S ribosomal RNA [K01982]
  134016250: large subunit 28S/25S ribosomal RNA [K01982]
  134016251: large subunit 28S/25S ribosomal RNA [K01982]
  134016252: large subunit 28S/25S ribosomal RNA [K01982]
  134016253: large subunit 28S/25S ribosomal RNA [K01982]
  134016271: large subunit 28S/25S ribosomal RNA [K01982]
  134016273: large subunit 28S/25S ribosomal RNA [K01982]
  134016309: large subunit 28S/25S ribosomal RNA [K01982]
  134016330: large subunit 28S/25S ribosomal RNA [K01982]
  134016335: large subunit 28S/25S ribosomal RNA [K01982]
  134016375: large subunit 28S/25S ribosomal RNA [K01982]
  134016376: large subunit 28S/25S ribosomal RNA [K01982]
  134016391: large subunit 28S/25S ribosomal RNA [K01982]
  134016392: large subunit 28S/25S ribosomal RNA [K01982]
  134016393: large subunit 28S/25S ribosomal RNA [K01982]
  134016394: large subunit 28S/25S ribosomal RNA [K01982]
  134016437: large subunit 28S/25S ribosomal RNA [K01982]
  134016438: large subunit 28S/25S ribosomal RNA [K01982]
  134016477: large subunit 28S/25S ribosomal RNA [K01982]
  134016478: large subunit 28S/25S ribosomal RNA [K01982]
  134016499: large subunit 28S/25S ribosomal RNA [K01982]
  134016504: large subunit 28S/25S ribosomal RNA [K01982]
  134016523: large subunit 28S/25S ribosomal RNA [K01982]
  134016524: large subunit 28S/25S ribosomal RNA [K01982]
  134016525: large subunit 28S/25S ribosomal RNA [K01982]
  134016642: large subunit 28S/25S ribosomal RNA [K01982]
  134016646: large subunit 28S/25S ribosomal RNA [K01982]
  134016648: large subunit 28S/25S ribosomal RNA [K01982]
  134016649: large subunit 28S/25S ribosomal RNA [K01982]
  134016650: large subunit 28S/25S ribosomal RNA [K01982]
  134016668: large subunit 28S/25S ribosomal RNA [K01982]
  134016673: large subunit 28S/25S ribosomal RNA [K01982]
  134016684: large subunit 28S/25S ribosomal RNA [K01982]
  134016685: large subunit 28S/25S ribosomal RNA [K01982]
  134016703: large subunit 28S/25S ribosomal RNA [K01982]
  134016706: large subunit 28S/25S ribosomal RNA [K01982]
  134016709: large subunit 28S/25S ribosomal RNA [K01982]
  134016710: large subunit 28S/25S ribosomal RNA [K01982]
  134016711: large subunit 28S/25S ribosomal RNA [K01982]
  134016731: large subunit 28S/25S ribosomal RNA [K01982]
  134016736: large subunit 28S/25S ribosomal RNA [K01982]
  134016755: large subunit 28S/25S ribosomal RNA [K01982]
  134016756: large subunit 28S/25S ribosomal RNA [K01982]
  134016764: large subunit 28S/25S ribosomal RNA [K01982]
  134016765: large subunit 28S/25S ribosomal RNA [K01982]
  134016766: large subunit 28S/25S ribosomal RNA [K01982]
  134016807: large subunit 28S/25S ribosomal RNA [K01982]
  134016809: large subunit 28S/25S ribosomal RNA [K01982]
  134016810: large subunit 28S/25S ribosomal RNA [K01982]
  134016829: large subunit 28S/25S ribosomal RNA [K01982]
  134016833: large subunit 28S/25S ribosomal RNA [K01982]
  134016837: large subunit 28S/25S ribosomal RNA [K01982]
  134016838: large subunit 28S/25S ribosomal RNA [K01982]
  134016852: large subunit 28S/25S ribosomal RNA [K01982]
  134016860: large subunit 28S/25S ribosomal RNA [K01982]
  134016862: large subunit 28S/25S ribosomal RNA [K01982]
  134016878: large subunit 28S/25S ribosomal RNA [K01982]
  134016882: large subunit 28S/25S ribosomal RNA [K01982]
  134019844: large subunit 28S/25S ribosomal RNA [K01982]
  134019845: large subunit 28S/25S ribosomal RNA [K01982]
  134019846: large subunit 28S/25S ribosomal RNA [K01982]
  134019847: large subunit 28S/25S ribosomal RNA [K01982]
  134019848: large subunit 28S/25S ribosomal RNA [K01982]
  134019849: large subunit 28S/25S ribosomal RNA [K01982]
  134019850: large subunit 28S/25S ribosomal RNA [K01982]
  134019852: large subunit 28S/25S ribosomal RNA [K01982]
  134019853: large subunit 28S/25S ribosomal RNA [K01982]
  134019854: large subunit 28S/25S ribosomal RNA [K01982]
  134019855: large subunit 28S/25S ribosomal RNA [K01982]
  134019856: large subunit 28S/25S ribosomal RNA [K01982]
  134019857: large subunit 28S/25S ribosomal RNA [K01982]
  134019858: large subunit 28S/25S ribosomal RNA [K01982]
  134019859: large subunit 28S/25S ribosomal RNA [K01982]
  134019860: large subunit 28S/25S ribosomal RNA [K01982]
  134019861: large subunit 28S/25S ribosomal RNA [K01982]
  134019864: large subunit 28S/25S ribosomal RNA [K01982]
  134019865: large subunit 28S/25S ribosomal RNA [K01982]
  134019866: large subunit 28S/25S ribosomal RNA [K01982]
  134019867: large subunit 28S/25S ribosomal RNA [K01982]
  134019868: large subunit 28S/25S ribosomal RNA [K01982]
  134019869: large subunit 28S/25S ribosomal RNA [K01982]
  134019870: large subunit 28S/25S ribosomal RNA [K01982]
  134019871: large subunit 28S/25S ribosomal RNA [K01982]
  134019872: large subunit 28S/25S ribosomal RNA [K01982]
  134019873: large subunit 28S/25S ribosomal RNA [K01982]
  134019875: large subunit 28S/25S ribosomal RNA [K01982]
  134019876: large subunit 28S/25S ribosomal RNA [K01982]
  134019877: large subunit 28S/25S ribosomal RNA [K01982]
  134019878: large subunit 28S/25S ribosomal RNA [K01982]
  134019879: large subunit 28S/25S ribosomal RNA [K01982]
  134019880: large subunit 28S/25S ribosomal RNA [K01982]
  134019881: large subunit 28S/25S ribosomal RNA [K01982]
  134019882: large subunit 28S/25S ribosomal RNA [K01982]
  134019883: large subunit 28S/25S ribosomal RNA [K01982]
  134019884: large subunit 28S/25S ribosomal RNA [K01982]
  134019886: large subunit 28S/25S ribosomal RNA [K01982]
  134019887: large subunit 28S/25S ribosomal RNA [K01982]
  134019889: large subunit 28S/25S ribosomal RNA [K01982]
  134019890: large subunit 28S/25S ribosomal RNA [K01982]
  134019891: large subunit 28S/25S ribosomal RNA [K01982]
  134019892: large subunit 28S/25S ribosomal RNA [K01982]
  134019893: large subunit 28S/25S ribosomal RNA [K01982]
  134019894: large subunit 28S/25S ribosomal RNA [K01982]
  134019895: large subunit 28S/25S ribosomal RNA [K01982]
  134019896: large subunit 28S/25S ribosomal RNA [K01982]
  134019898: large subunit 28S/25S ribosomal RNA [K01982]
  134019899: large subunit 28S/25S ribosomal RNA [K01982]
  134019900: large subunit 28S/25S ribosomal RNA [K01982]
  134019901: large subunit 28S/25S ribosomal RNA [K01982]
  134019902: large subunit 28S/25S ribosomal RNA [K01982]
  134019903: large subunit 28S/25S ribosomal RNA [K01982]
  134019904: large subunit 28S/25S ribosomal RNA [K01982]

This pathway is Ribosome biogenesis in eukaryotes - Osmerus eperlanus (European smelt).
KEGG pathway oep03008
Class: Genetic Information Processing > Translation

Ribosomes are the cellular factories responsible for making proteins. In eukaryotes, ribosome biogenesis involves the production and correct assembly of four rRNAs and about 80 ribosomal proteins. It requires hundreds of factors not present in the mature particle. In the absence of these proteins, ribosome biogenesis is stalled and cell growth is terminated even under optimal growth conditions. The primary pre-rRNA transcript is assembled into the 90S pre-ribosome, which contains both 40S and 60S assembly factors. Within this complex, the pre-rRNA is cleaved. pre-60S ribosomes are subjected to several sequential processing steps in the nucleoplasm involving numerous assembly intermediates before it is exported to the cytoplasm and matured into the 60S ribosomal subunit. The pre-40S ribosome is matured to the small ribosomal subunit in the cytoplasm by cleavage.
